A KEGG organism pathway
Organism: Allostella humosa (Prokaryotes > Bacteria > Alphaproteobacteria > Allostella)
Genes are placed on KEGG's reference pathway by orthology. The organism may not use every step.

## Reaction sequence 1
Step 1: L-Serine => O-Acetyl-L-serine. L-Serine + Acetyl-CoA <=> O-Acetyl-L-serine + CoA (R00586, EC 2.3.1.30). Catalysed by serine O-acetyltransferase: STHU_20980.
Step 2: O-Acetyl-L-serine + Hydrogen sulfide => L-Cysteine. O-Acetyl-L-serine + Hydrogen sulfide <=> L-Cysteine + Acetate (R00897, EC 2.5.1.47). Catalysed by cysteine synthase: STHU_14750.

## Reaction sequence 2 (genes listed for only part of it)
Step 1: Sulfate <=> Adenylyl sulfate. ATP + Sulfate <=> Diphosphate + Adenylyl sulfate (R00529, EC 2.7.7.4). Catalysed by bifunctional enzyme CysN/CysC: STHU_30310; sulfate adenylyltransferase subunit 2: cysD_1 (STHU_30300).
Step 2: Adenylyl sulfate => 3'-Phosphoadenylyl sulfate. ATP + Adenylyl sulfate <=> ADP + 3'-Phosphoadenylyl sulfate (R00509, EC 2.7.1.25). Catalysed by bifunctional enzyme CysN/CysC: STHU_30310.
Step 3: 3'-Phosphoadenylyl sulfate => Sulfite. Reaction R02021. No gene is listed for this step.
Step 4: Sulfite <=> Hydrogen sulfide. Hydrogen sulfide + 3 NADP+ + 3 H2O <=> Sulfite + 3 NADPH + 3 H+ (R00858, EC 1.8.1.2). Catalysed by sulfite reductase (NADPH) flavoprotein alpha-component: STHU_50680; sulfite reductase (NADPH) hemoprotein beta-component: STHU_32780.

## Reaction sequence 3 (genes listed for only part of it)
Step 1: S,S-Dimethyl-beta-propiothetin => 3-(Methylthio)propanoate. Reaction R10333. No gene is listed for this step.
Step 2: 3-(Methylthio)propanoate => 3-(Methylthio)propanoyl-CoA. ATP + 3-(Methylthio)propanoate + CoA <=> AMP + Diphosphate + 3-(Methylthio)propanoyl-CoA (R10820, EC 6.2.1.44). Catalysed by 3-(methylthio)propionyl---CoA ligase: STHU_19510, STHU_50170.
Step 3: 3-(Methylthio)propanoyl-CoA => 3-(Methylthio)acryloyl-CoA. 3-(Methylthio)propanoyl-CoA + Acceptor <=> 3-(Methylthio)acryloyl-CoA + Reduced acceptor (R11130, EC 1.3.99.41). Catalysed by 3-(methylsulfanyl)propanoyl-CoA dehydrogenase: STHU_06570.
Step 4: 3-(Methylthio)acryloyl-CoA => Methanethiol + Acetaldehyde. Reaction R10936. No gene is listed for this step.

## Further reactions
Thiosulfate => Sulfate. Thiosulfate + 5 H2O + 8 Ferricytochrome c <=> 2 Sulfate + 8 Ferrocytochrome c + 10 H+ (R10151). Catalysed by L-cysteine S-thiosulfotransferase: STHU_32990; L-cysteine S-thiosulfotransferase: soxX (STHU_33020); sulfur-oxidizing protein SoxY: STHU_33010; sulfur-oxidizing protein SoxZ: STHU_33000.
Hydrogen sulfide => Sulfur. Hydrogen sulfide + 2 Ferricytochrome c <=> Sulfur + 2 Ferrocytochrome c + 2 H+ (R09499, EC 1.8.2.3). Catalysed by sulfide dehydrogenase [flavocytochrome c] flavoprotein chain: STHU_33030; cytochrome subunit of sulfide dehydrogenase: STHU_33040.
3'-Phosphoadenylyl sulfate => Adenylyl sulfate. 3'-Phosphoadenylyl sulfate + H2O <=> Adenylyl sulfate + Orthophosphate (R00508, EC 3.1.3.7). Catalysed by 3'(2'), 5'-bisphosphate nucleotidase: STHU_12010.
O-Succinyl-L-homoserine + Hydrogen sulfide => Succinate + L-Homocysteine. O-Succinyl-L-homoserine + Hydrogen sulfide <=> L-Homocysteine + Succinate (R01288, EC 2.5.1.48, 2.5.1.-). Catalysed by cystathionine gamma-synthase: metB (STHU_49610); O-succinylhomoserine sulfhydrylase: metZ_1 (STHU_14110), metZ_2 (STHU_14140).
S-Sulfanylglutathione => Sulfite. S-Sulfanylglutathione + Oxygen + H2O <=> Glutathione + Sulfite (R08678, EC 1.13.11.18). Catalysed by sulfur dioxygenase: STHU_18830.
Sulfite => Sulfate. Sulfite + Quinone + H2O <=> Sulfate + Hydroquinone (R11487, EC 1.8.5.6). Catalysed by sulfite dehydrogenase (quinone) subunit SoeA: STHU_25480, STHU_25490; sulfite dehydrogenase (quinone) subunit SoeB: STHU_25470; sulfite dehydrogenase (quinone) subunit SoeC: STHU_25460.
Thiosulfate => Sulfite. Thiosulfate + Cyanide ion <=> Sulfite + Thiocyanate (R01931, EC 2.8.1.1). Catalysed by thiosulfate/3-mercaptopyruvate sulfurtransferase: STHU_14730, STHU_42000.
L-Homoserine => O-Succinyl-L-homoserine. Succinyl-CoA + L-Homoserine <=> CoA + O-Succinyl-L-homoserine (R01777, EC 2.3.1.46). Catalysed by homoserine O-acetyltransferase/O-succinyltransferase: STHU_23030, STHU_28310, STHU_29970, metX (STHU_55100); homoserine O-succinyltransferase/O-acetyltransferase: metA_1 (STHU_20000), metA_2 (STHU_29980).

## Other genes on the map
cysA2 (STHU_27940): sulfate/thiosulfate import ATP-binding protein CysA 2 [K02045; EC 7.3.2.3]
cysU (STHU_27920): sulfate ABC transporter permease subunit CysT [K02046]
STHU_27910: sulfate ABC transporter permease subunit CysW [K02047]
cysP (STHU_27930): thiosulfate transporter subunit [K02048]
STHU_11790: ABC transporter substrate-binding protein [K15553]
STHU_12490: hypothetical protein [K15553]
STHU_22100: sulfonate ABC transporter substrate-binding protein [K15553]
STHU_33530: sulfonate ABC transporter substrate-binding protein [K15553]
STHU_45440: hypothetical protein [K15553]
STHU_11770: ABC transporter permease [K15554]
STHU_12500: ABC transporter permease [K15554]
STHU_22120: ABC transporter permease [K15554]
STHU_45460: ABC transporter permease [K15554]
STHU_11780: ABC transporter ATP-binding protein [K15555; EC 7.6.2.14]
ssuB (STHU_12510): mannosyltransferase [K15555; EC 7.6.2.14]
STHU_22110: sulfonate ABC transporter ATP-binding lipoprotein [K15555; EC 7.6.2.14]
STHU_45450: ABC transporter ATP-binding protein [K15555; EC 7.6.2.14]

The pathway described above: Sulfur metabolism - Allostella humosa
KEGG pathway shum00920
Class: Metabolism > Energy metabolism

## Modules complete in this genome
Cysteine biosynthesis, serine => cysteine (M00021)
Sulfide oxidation, sulfide => sulfur (M00985)
